A KEGG organism pathway
Organism: Halanaerobium hydrogeniformans (Prokaryotes > Bacteria > Clostridia > Halanaerobium)
The steps and any description are KEGG's general ones. This genome's genes are matched to them by orthology.

## Reaction sequence 1
1. 5-Phospho-alpha-D-ribose 1-diphosphate <=> 1-(5-Phospho-D-ribosyl)-ATP. 1-(5-Phospho-D-ribosyl)-ATP + Diphosphate <=> ATP + 5-Phospho-alpha-D-ribose 1-diphosphate (R01071, EC 2.4.2.17). Catalysed by ATP phosphoribosyltransferase: Halsa_2270; ATP phosphoribosyltransferase regulatory subunit: Halsa_2271.
2. 1-(5-Phospho-D-ribosyl)-ATP => Phosphoribosyl-AMP. 1-(5-Phospho-D-ribosyl)-ATP + H2O <=> Phosphoribosyl-AMP + Diphosphate (R04035, EC 3.6.1.31). Catalysed by phosphoribosyl-AMP cyclohydrolase / phosphoribosyl-ATP pyrophosphohydrolase: Halsa_2263.
3. Phosphoribosyl-AMP => 5-(5-Phospho-D-ribosylaminoformimino)-1-(5-phosphoribosyl)-imidazole-4-carboxamide. Phosphoribosyl-AMP + H2O <=> 5-(5-Phospho-D-ribosylaminoformimino)-1-(5-phosphoribosyl)-imidazole-4-carboxamide (R04037, EC 3.5.4.19). Catalysed by phosphoribosyl-AMP cyclohydrolase / phosphoribosyl-ATP pyrophosphohydrolase: Halsa_2263.
4. 5-(5-Phospho-D-ribosylaminoformimino)-1-(5-phosphoribosyl)-imidazole-4-carboxamide <=> N-(5'-Phospho-D-1'-ribulosylformimino)-5-amino-1-(5''-phospho-D-ribosyl)-4-imidazolecarboxamide (R04640, EC 5.3.1.16). Catalysed by phosphoribosylformimino-5-aminoimidazole carboxamide ribotide isomerase: Halsa_2265.
5. N-(5'-Phospho-D-1'-ribulosylformimino)-5-amino-1-(5''-phospho-D-ribosyl)-4-imidazolecarboxamide => D-erythro-1-(Imidazol-4-yl)glycerol 3-phosphate. N-(5'-Phospho-D-1'-ribulosylformimino)-5-amino-1-(5''-phospho-D-ribosyl)-4-imidazolecarboxamide + L-Glutamine <=> D-erythro-1-(Imidazol-4-yl)glycerol 3-phosphate + 1-(5'-Phosphoribosyl)-5-amino-4-imidazolecarboxamide + L-Glutamate (R04558, EC 4.3.2.10). Catalysed by imidazole glycerol-phosphate synthase subunit HisF: Halsa_2264; imidazole glycerol-phosphate synthase subunit HisH: Halsa_2266.
6. D-erythro-1-(Imidazol-4-yl)glycerol 3-phosphate => 3-(Imidazol-4-yl)-2-oxopropyl phosphate. D-erythro-1-(Imidazol-4-yl)glycerol 3-phosphate <=> 3-(Imidazol-4-yl)-2-oxopropyl phosphate + H2O (R03457, EC 4.2.1.19). Catalysed by imidazoleglycerol-phosphate dehydratase: Halsa_2267.
7. 3-(Imidazol-4-yl)-2-oxopropyl phosphate <=> L-Histidinol phosphate. L-Histidinol phosphate + 2-Oxoglutarate <=> 3-(Imidazol-4-yl)-2-oxopropyl phosphate + L-Glutamate (R03243, EC 2.6.1.9). Catalysed by histidinol-phosphate aminotransferase: Halsa_0369, Halsa_2268.
8. L-Histidinol phosphate => L-Histidinol. L-Histidinol phosphate + H2O <=> L-Histidinol + Orthophosphate (R03013, EC 3.1.3.15). Catalysed by histidinol-phosphatase (PHP family): Halsa_2272.
9. L-Histidinol => L-Histidinal. L-Histidinol + NAD+ <=> L-Histidinal + NADH + H+ (R03012, EC 1.1.1.23). Catalysed by histidinol dehydrogenase: Halsa_2269.
10. L-Histidinal => L-Histidine. L-Histidinal + H2O + NAD+ <=> L-Histidine + NADH + H+ (R01163, EC 1.1.1.23). Catalysed by histidinol dehydrogenase: Halsa_2269.

## Further reactions
  L-Glutamate + L-Cysteine => gamma-L-Glutamyl-L-cysteine. ATP + L-Glutamate + L-Cysteine <=> ADP + Orthophosphate + gamma-L-Glutamyl-L-cysteine (R00894, EC 6.3.2.2). Catalysed by glutamate---cysteine ligase: Halsa_2340.

This pathway is Histidine metabolism - Halanaerobium hydrogeniformans.
KEGG pathway has00340
Class: Metabolism > Amino acid metabolism

## Modules complete in this genome
  Histidine biosynthesis, PRPP => histidine (M00026)
